Activation of RAS in B cells

Organism: Canis familiaris
Source: Reactome R-CFA-1169092; GO: Ras protein signal transduction (GO:0007265)

Inferred computationally, by protein orthology, from the curated human pathway; names of forms and residue numbers follow that pathway's proteins.

Evidence (PubMed): 12730099, 15657177, 17283063, 11221888, 10934204, 10777492, 10835426

Part of: Downstream signaling events of B Cell Receptor (BCR)

Steps:

Step 1: Activation of RAS by RasGRP1 and RasGRP3
Equation: p21 RAS:GDP [plasma membrane] + GTP [cytosol] → GDP [cytosol] + p21 RAS:GTP [plasma membrane]
Catalysed by: p-RASGRP1,3:DAG [plasma membrane], guanyl-nucleotide exchange factor activity (active unit: p-RASGRP1,3)
Where:
  p21 RAS:GDP = complex of GDP, mature p21 RAS
  mature p21 RAS = any of S-Farn-Me-PalmS KRAS4A, S-Farn-Me PalmS NRAS, S-Farn-Me-2xPalmS HRAS
  S-Farn-Me-PalmS KRAS4A: with S-farnesyl-L-cysteine methyl ester at 186, S-palmitoyl-L-cysteine at 180
  S-Farn-Me PalmS NRAS: with S-farnesyl-L-cysteine methyl ester at 186, S-palmitoyl-L-cysteine at 181
  S-Farn-Me-2xPalmS HRAS: with S-farnesyl-L-cysteine methyl ester at 186, S-palmitoyl-L-cysteine at 181, S-palmitoyl-L-cysteine at 184
  p21 RAS:GTP = complex of GTP, mature p21 RAS
  p-RASGRP1,3:DAG = complex of p-RASGRP1,3, DAG
  p-RASGRP1,3 = any of phospho-RASGRP1, phospho-RASGRP3
  phospho-RASGRP1: with O-phospho-L-threonine at 184
  phospho-RASGRP3: with O-phospho-L-threonine at 133
  DAG = 1,2-diacyl-sn-glycerol
Evidence (PubMed): 17283063, 11221888, 10934204, 10777492, 10835426

Members (5): HRAS, KRAS, NRAS, RASGRP1, RASGRP3